Type V secretion system in Mucinivorans hirudinis

Genome GCA_000723505.1 (Bacteroidota); 1 of 4 orthologous groups present.

- TamB, Autotransporter translocation and assembly protein TamB (COG2911): BN938_0217 (CDN30323.1, 1129 aa), BN938_1904 (CDN31983.1, 1487 aa)
Not found in this genome: FhaC (COG2831), Hia (COG5295), EstA (COG5571)
